# Secondary metabolism > terpenoids > cycloartenol biosynthesis > squalene synthase

Organism: Davidia involucrata
Source: MapMan bin assignment (PLAZA 5.0)

Genes assigned to this bin (2):
- Dinv23468
- Dinv42011

Identifier: 9.1.5.1
Parent bin: Secondary metabolism > terpenoids > cycloartenol biosynthesis
